Organism: Gossypium hirsutum
Source: MapMan bin assignment (PLAZA 5.0)

Genes assigned to this bin (231):
Gohir.A01G132100, Gohir.A01G180850, Gohir.A01G190300, Gohir.A02G070800, Gohir.A02G075600, Gohir.A02G107301, Gohir.A02G132701, Gohir.A02G137901, Gohir.A02G168900, Gohir.A03G013350, Gohir.A03G071300, Gohir.A03G074032, Gohir.A03G101800, Gohir.A03G106100, Gohir.A03G124900, Gohir.A03G163101, Gohir.A03G177200, Gohir.A03G178500, Gohir.A03G213500, Gohir.A04G048033, Gohir.A04G048066, Gohir.A04G048099, Gohir.A04G108400, Gohir.A04G118640, Gohir.A04G118660,
Gohir.A04G128700, Gohir.A04G140801, Gohir.A04G145700, Gohir.A04G145900, Gohir.A05G150450, Gohir.A05G207000, Gohir.A05G217000, Gohir.A05G251700, Gohir.A05G257900, Gohir.A05G269350, Gohir.A05G272500, Gohir.A05G286800, Gohir.A05G342000, Gohir.A05G377900, Gohir.A06G030400, Gohir.A06G032600, Gohir.A06G083700, Gohir.A06G136800, Gohir.A07G065800, Gohir.A07G067100, Gohir.A07G079100, Gohir.A07G144400, Gohir.A07G179801, Gohir.A08G044650, Gohir.A08G128600,
Gohir.A08G141500, Gohir.A08G198550, Gohir.A08G252000, Gohir.A09G038700, Gohir.A09G113500, Gohir.A09G117450, Gohir.A09G140500, Gohir.A09G140700, Gohir.A09G140801, Gohir.A09G243700, Gohir.A10G033000, Gohir.A10G033100, Gohir.A10G050700, Gohir.A11G008900, Gohir.A11G037000, Gohir.A11G050000, Gohir.A11G083600, Gohir.A11G177200, Gohir.A11G199400, Gohir.A11G219000, Gohir.A11G277600, Gohir.A11G315633, Gohir.A12G001000, Gohir.A12G017150, Gohir.A12G030751,
Gohir.A12G055000, Gohir.A12G061800, Gohir.A12G084200, Gohir.A12G100400, Gohir.A12G102700, Gohir.A12G178400, Gohir.A12G223900, Gohir.A13G049701, Gohir.A13G049850, Gohir.A13G051200, Gohir.A13G058601, Gohir.A13G061100, Gohir.A13G076400, Gohir.A13G084600, Gohir.A13G085500, Gohir.A13G117800, Gohir.A13G145550, Gohir.A13G145600, Gohir.A13G180301, Gohir.D01G110516, Gohir.D01G117300, Gohir.D01G155040, Gohir.D01G171950, Gohir.D01G179500, Gohir.D02G078000,
Gohir.D02G082700, Gohir.D02G089900, Gohir.D02G130400, Gohir.D02G147300, Gohir.D02G186550, Gohir.D02G198000, Gohir.D02G200900, Gohir.D02G202200, Gohir.D02G235000, Gohir.D03G011100, Gohir.D03G048600, Gohir.D03G069701, Gohir.D03G097900, Gohir.D03G100340, Gohir.D03G156200, Gohir.D04G037800, Gohir.D04G079856, Gohir.D04G079884, Gohir.D04G079912, Gohir.D04G079940, Gohir.D04G080050, Gohir.D04G080075, Gohir.D04G116325, Gohir.D04G116350, Gohir.D04G116375,
Gohir.D04G148000, Gohir.D04G160325, Gohir.D04G160350, Gohir.D04G160375, Gohir.D04G173100, Gohir.D04G173148, Gohir.D04G173180, Gohir.D04G173501, Gohir.D04G185300, Gohir.D04G190200, Gohir.D04G190300, Gohir.D05G152950, Gohir.D05G220400, Gohir.D05G252100, Gohir.D05G259300, Gohir.D05G271250, Gohir.D05G271300, Gohir.D05G274700, Gohir.D05G287800, Gohir.D05G312166, Gohir.D05G331820, Gohir.D05G331860, Gohir.D05G331880, Gohir.D05G334900, Gohir.D05G335200,
Gohir.D06G029700, Gohir.D06G031800, Gohir.D06G082700, Gohir.D06G082766, Gohir.D06G086933, Gohir.D06G086966, Gohir.D06G115616, Gohir.D06G115680, Gohir.D06G115696, Gohir.D06G115712, Gohir.D06G115728, Gohir.D06G115744, Gohir.D06G115760, Gohir.D06G115776, Gohir.D06G132800, Gohir.D06G141900, Gohir.D07G070300, Gohir.D07G071700, Gohir.D07G084400, Gohir.D07G150300, Gohir.D07G163300, Gohir.D07G186700, Gohir.D08G054350, Gohir.D08G149900, Gohir.D08G162600,
Gohir.D08G215933, Gohir.D08G215966, Gohir.D08G273600, Gohir.D09G039400, Gohir.D09G110200, Gohir.D09G114233, Gohir.D09G114266, Gohir.D09G133950, Gohir.D09G134050, Gohir.D09G244400, Gohir.D10G033700, Gohir.D10G033800, Gohir.D10G052200, Gohir.D10G142275, Gohir.D10G158100, Gohir.D11G008200, Gohir.D11G040300, Gohir.D11G053400, Gohir.D11G087700, Gohir.D11G087800, Gohir.D11G185000, Gohir.D11G204600, Gohir.D11G212450, Gohir.D11G224800, Gohir.D11G329600,
Gohir.D11G330250, Gohir.D11G332650, Gohir.D11G332700, Gohir.D12G016900, Gohir.D12G017900, Gohir.D12G041598, Gohir.D12G054300, Gohir.D12G061700, Gohir.D12G081800, Gohir.D12G103400, Gohir.D12G105900, Gohir.D12G139050, Gohir.D12G180800, Gohir.D12G226600, Gohir.D13G048200, Gohir.D13G048333, Gohir.D13G049800, Gohir.D13G060800, Gohir.D13G063400, Gohir.D13G076000, Gohir.D13G084300, Gohir.D13G084400, Gohir.D13G087200, Gohir.D13G121000, Gohir.D13G138701,
Gohir.D13G150550, Gohir.D13G184450, Gohir.D13G184500, Gohir.D13G184550, Gohir.D13G184600, Gohir.D13G184650

MapMan bin: RNA biosynthesis > transcriptional regulation > transcription factor (MADS/AGL)
Identifier: 15.5.14
Parent bin: RNA biosynthesis > transcriptional regulation
